Organism: Aestuariibaculum suncheonense. Proteins placed by automatic annotation (unreviewed entries).

Other members. Genes: ICJ84_15305 (A0A8J6QMV2)

Pathway: L-arabinan degradation (glycan metabolism) in Aestuariibaculum suncheonense.
